Cell wall biosynthesis in Paraclostridium bifermentans MGYG HGUT 00024
Subsystem of AGORA2 Paraclostridium bifermentans MGYG HGUT 00024, a genome-scale metabolic model of Paraclostridium bifermentans MGYG HGUT 00024, version 2.01. It holds 46 reactions and 27 genes.
Reactions are grouped by the subsystem they have in other AGORA2 strains.

1. CDP-glycerol polyglycerophosphate glycerophosphotransferase
   N-Acetyl-beta-D-mannosaminyl-1,4-N-acetyl-D- glucosaminyldiphosphoundecaprenol + 45 CDPglycerol <-> 45 CMP + 45 H+ + Prenol-45n teichoic acid  (cytoplasm)

2. D-alanine-polyphosphoribitol ligase
   45 D-alanine + 45 ATP + Prenol-45n teichoic acid -> 45 AMP + 45 H2O + 45 Diphosphate + Prenol-45n teichoic acid-alanine substituted  (cytoplasm)
   Genes: Paraclostridium_bifermentans_MGYG_HGUT_00024__.RAST.CDS.1884 and Paraclostridium_bifermentans_MGYG_HGUT_00024__.RAST.CDS.1883 and Paraclostridium_bifermentans_MGYG_HGUT_00024__.RAST.CDS.1882 and Paraclostridium_bifermentans_MGYG_HGUT_00024__.RAST.CDS.1881

3. Teichoic acid D-alanine substituted export
   Peptidoglycan polymer (n-1 subunits) + Prenol-45n teichoic acid-alanine substituted <-> glycerol teichoic acid (n=45), linked, D-ala substituted + Undecaprenyl phosphate  (cytoplasm)

4. UDP-N-acetylglucosamine:undecaprenylphosphate N-acetylglucosamine -1-phosphate transferase, EC 2.7.8.33
   UDP-N-acetyl-alpha-D-glucosamine(2-) + Undecaprenyl phosphate -> UMP + Undecaprenyl diphospho N-acetyl-glucosamine  (cytoplasm)

5. Minor teichoic acid synthesis (n=30)
   H2O + 30 UDP-N-acetyl-D-galactosamine(2-) + 30 UDPglucose <-> minor teichoic acid (acetylgalactosamine glucose phosphate, n=30) + 30 UDP + 30 UMP  (cytoplasm)

6. teichuronic acid n=45 unlinked GalNAc-GlcA repeated
   45 UDP-N-acetyl-D-galactosamine(2-) + 45 UDP-D-glucuronate <-> 45 H+ + teichuronic acid (GlcA + GalNac, 45 repeating unit) + 45 UDP + 45 UMP  (cytoplasm)
   Genes: unknown genes and (Paraclostridium_bifermentans_MGYG_HGUT_00024__.RAST.CDS.9 or Paraclostridium_bifermentans_MGYG_HGUT_00024__.RAST.CDS.6) and unknown genes

7. phospho-N-acetylmuramoyl-pentapeptide-transferase (gamma-glutamate), EC 2.7.8.13
   UDP-N-acetylmuramoyl-L-alanyl-gamma-D-glutamyl-L-lysyl-D-alanyl-D-alanine + Undecaprenyl phosphate -> Undecaprenyl-diphospho-N-acetylmuramoyl-L-alanyl-gamma-D-glutamyl-L-lysyl-D-alanyl-D-alanine + UMP  (cytoplasm)
   Genes: Paraclostridium_bifermentans_MGYG_HGUT_00024__.RAST.CDS.62

8. UDP-N-acetylglucosamine-N-acetylmuramyl-(pentapeptide)pyrophosphoryl-undecaprenol N-acetylglucosamine transferase, EC 2.4.1.227
   Undecaprenyl-diphospho-N-acetylmuramoyl-L-alanyl-gamma-D-glutamyl-L-lysyl-D-alanyl-D-alanine + UDP-N-acetyl-alpha-D-glucosamine(2-) -> H+ + Undecaprenyl-diphospho-N-acetylmuramoyl-(N-acetylglucosamine)-L-alanyl-gamma-D-glutamyl-L-lysyl-D-alanyl-D-alanine + UDP  (cytoplasm)
   Genes: Paraclostridium_bifermentans_MGYG_HGUT_00024__.RAST.CDS.65

9. phospho-N-acetylmuramoyl-pentapeptide-transferase (meso-2,6-diaminopimelate), EC 2.7.8.13
   Undecaprenyl phosphate + UDP-N-acetylmuramoyl-L-alanyl-D-glutamyl-meso-2,6-diaminopimeloyl-D-alanyl-D-alanine -> Undecaprenyl-diphospho-N-acetylmuramoyl-L-alanyl-D-glutamyl-meso-2,6-diaminopimeloyl-D-alanyl-D-alanine + UMP  (cytoplasm)
   Genes: Paraclostridium_bifermentans_MGYG_HGUT_00024__.RAST.CDS.62

10. UDP-N-acetylglucosamine-N-acetylmuramyl-(pentapeptide)pyrophosphoryl-undecaprenol N-acetylglucosamine transferase, EC 2.4.1.227
   UDP-N-acetyl-alpha-D-glucosamine(2-) + Undecaprenyl-diphospho-N-acetylmuramoyl-L-alanyl-D-glutamyl-meso-2,6-diaminopimeloyl-D-alanyl-D-alanine -> H+ + Undecaprenyl-diphospho-N-acetylmuramoyl-(N-acetylglucosamine)-L-ala-D-glu-meso-2,6-diaminopimeloyl-D-ala-D-ala + UDP  (cytoplasm)
   Genes: Paraclostridium_bifermentans_MGYG_HGUT_00024__.RAST.CDS.65

11. Peptidoglycan subunit synthesis
   Peptidoglycan polymer (n-1 subunits) + H+ + Undecaprenyl-diphospho-N-acetylmuramoyl-(N-acetylglucosamine)-L-ala-D-glu-meso-2,6-diaminopimeloyl-D-ala-D-ala -> Peptidoglycan polymer (n subunits) + CO2 + Undecaprenyl diphosphate  (cytoplasm)
   Genes: Paraclostridium_bifermentans_MGYG_HGUT_00024__.RAST.CDS.2303 or Paraclostridium_bifermentans_MGYG_HGUT_00024__.RAST.CDS.1968 or Paraclostridium_bifermentans_MGYG_HGUT_00024__.RAST.CDS.784 or Paraclostridium_bifermentans_MGYG_HGUT_00024__.RAST.CDS.1324

12. undecaprenyl-diphosphatase, EC 3.6.1.27
   H2O + Undecaprenyl diphosphate -> H+ + phosphate + Undecaprenyl phosphate  (cytoplasm)
   Genes: Paraclostridium_bifermentans_MGYG_HGUT_00024__.RAST.CDS.1827

13. Teichoic acid glucose substituted export
   Peptidoglycan polymer (n-1 subunits) + Prenol-45n teichoic acid-glucose substituted <-> glycerol teichoic acid (n=45), linked, glucose substituted + Undecaprenyl phosphate  (cytoplasm)

14. Teichoic acid unsubstituted export
   Peptidoglycan polymer (n-1 subunits) + Prenol-45n teichoic acid <-> glycerol teichoic acid (n=45), linked, unsubstituted + Undecaprenyl phosphate  (cytoplasm)

15. Polyglycerol-phosphate alpha-glucosyltransferase
   Prenol-45n teichoic acid + 45 UDPglucose <-> 45 H+ + Prenol-45n teichoic acid-glucose substituted + 45 UDP  (cytoplasm)
   Genes: Paraclostridium_bifermentans_MGYG_HGUT_00024__.RAST.CDS.294

16. Ethanolamine ammonia-lyase, EC 4.3.1.7
   Ethanolamine -> Acetaldehyde + Ammonium  (cytoplasm)
   Genes: Paraclostridium_bifermentans_MGYG_HGUT_00024__.RAST.CDS.1669 or Paraclostridium_bifermentans_MGYG_HGUT_00024__.RAST.CDS.1668

17. glucosamine-1-phosphate N-acetyltransferase, EC 2.3.1.157
   Acetyl-CoA + D-Glucosamine 1-phosphate -> N-Acetyl-D-glucosamine 1-phosphate + CoA + H+  (cytoplasm)
   Genes: Paraclostridium_bifermentans_MGYG_HGUT_00024__.RAST.CDS.3241 and Paraclostridium_bifermentans_MGYG_HGUT_00024__.RAST.CDS.3241

18. Hexadecanoyl(palmitoyl)-glycerol-3-phosphate O-acyltransferase
   Glycerol 3-phosphate + fa6coa,Iso-C16:0 CoA Isohexadecanoyl-CoA <-> 1-hexadecanoyl-sn-glycerol 3-phosphate + CoA  (cytoplasm)
   Genes: Paraclostridium_bifermentans_MGYG_HGUT_00024__.RAST.CDS.139 and Paraclostridium_bifermentans_MGYG_HGUT_00024__.RAST.CDS.87

19. phosphoglucosamine mutase, EC 5.4.2.10
   D-Glucosamine 1-phosphate <-> D-Glucosamine 6-phosphate  (cytoplasm)
   Genes: Paraclostridium_bifermentans_MGYG_HGUT_00024__.RAST.CDS.2358

20. Stearoyl-glycerol-3-phosphate O-acyltransferase
   Glycerol 3-phosphate + Stearoyl-CoA (n-C18:0CoA) -> 1-octadecanoyl-sn-glycerol 3-phosphate + CoA  (cytoplasm)
   Genes: Paraclostridium_bifermentans_MGYG_HGUT_00024__.RAST.CDS.87 and Paraclostridium_bifermentans_MGYG_HGUT_00024__.RAST.CDS.139

21. Tetradecanoyl-CoA(myristoyl)-glycerol-3-phosphate O-acyltransferase
   Glycerol 3-phosphate + Tetradecanoyl-CoA (n-C14:0CoA) <-> 1-tetradecanoyl-sn-glycerol 3-phosphate + CoA  (cytoplasm)
   Genes: Paraclostridium_bifermentans_MGYG_HGUT_00024__.RAST.CDS.87 and Paraclostridium_bifermentans_MGYG_HGUT_00024__.RAST.CDS.139

22. Myristoyl-lipoteichoic acid synthesis n=24 linked glucose substituted
   Myristoyllipoteichoic acid (n=24), linked, unsubstituted + 24 UDPglucose <-> 24 H+ + Myristoyllipoteichoic acid (n=24), linked, glucose substituted + 24 UDP  (cytoplasm)
   Genes: Paraclostridium_bifermentans_MGYG_HGUT_00024__.RAST.CDS.294

23. Palmitoyl-lipoteichoic acid synthesis n=24 linked glucose substituted
   Palmitoyllipoteichoic acid (n=24), linked, unsubstituted + 24 UDPglucose <-> 24 H+ + Palmitoyllipoteichoic acid (n=24), linked, glucose substituted + 24 UDP  (cytoplasm)
   Genes: Paraclostridium_bifermentans_MGYG_HGUT_00024__.RAST.CDS.294

24. Stearoyl-lipoteichoic acsd synthesis n=24 linked glucose substituted
   Stearoyllipoteichoic acid (n=24), linked, unsubstituted + 24 UDPglucose <-> 24 H+ + Stearoyllipoteichoic acid (n=24), linked, glucose substituted + 24 UDP  (cytoplasm)
   Genes: Paraclostridium_bifermentans_MGYG_HGUT_00024__.RAST.CDS.294

25. Anteisopentadecanoyl-lipoteichoic acid synthesis n=24 linked glucose substituted
   Anteisopentadecanoyllipoteichoic acid (n=24), linked, unsubstituted + 24 UDPglucose <-> Anteisopentadecanoyllipoteichoic acid (n=24), linked, glucose substituted + 24 H+ + 24 UDP  (cytoplasm)
   Genes: Paraclostridium_bifermentans_MGYG_HGUT_00024__.RAST.CDS.294

26. Anteisoheptadecanoyl-lipoteichoic acid synthesis n=24 linked glucose substituted
   Anteisoheptadecanoyllipoteichoic acid (n=24), linked, unsubstituted + 24 UDPglucose <-> Anteisoheptadecanoyllipoteichoic acid (n=24), linked, glucose substituted + 24 H+ + 24 UDP  (cytoplasm)
   Genes: Paraclostridium_bifermentans_MGYG_HGUT_00024__.RAST.CDS.294

27. Isotetradecanoyl-lipoteichoic acid synthesis n=24 linked glucose substituted
   Isotetradecanoyllipoteichoic acid (n=24), linked, unsubstituted + 24 UDPglucose <-> 24 H+ + Isotetradecanoyllipoteichoic acid (n=24), linked, glucose substituted + 24 UDP  (cytoplasm)
   Genes: Paraclostridium_bifermentans_MGYG_HGUT_00024__.RAST.CDS.294

28. Isopentadecanoyl-lipoteichoic acid synthesis n=24 linked glucose substituted
   Isopentadecanoyllipoteichoic acid (n=24), linked, unsubstituted + 24 UDPglucose <-> 24 H+ + Isopentadecanoyllipoteichoic acid (n=24), linked, glucose substituted + 24 UDP  (cytoplasm)
   Genes: Paraclostridium_bifermentans_MGYG_HGUT_00024__.RAST.CDS.294

29. Isohexadecanoyl-lipoteichoic acid synthesis n=24 linked glucose substituted
   Isohexadecanoyllipoteichoic acid (n=24), linked, unsubstituted + 24 UDPglucose <-> 24 H+ + Isohexadecanoyllipoteichoic acid (n=24), linked, glucose substituted + 24 UDP  (cytoplasm)
   Genes: Paraclostridium_bifermentans_MGYG_HGUT_00024__.RAST.CDS.294

30. Isoheptadecanoyl-lipoteichoic acid synthesis n=24 linked glucose substituted
   Isoheptadecanoyllipoteichoic acid (n=24), linked, unsubstituted + 24 UDPglucose <-> 24 H+ + Isoheptadecanoyllipoteichoic acid (n=24), linked, glucose substituted + 24 UDP  (cytoplasm)
   Genes: Paraclostridium_bifermentans_MGYG_HGUT_00024__.RAST.CDS.294

31. Myristoyl-lipoteichoic acid synthesis n=24 unlinked D-alanine substituted
   24 D-alanine + 24 ATP + Myristoyllipoteichoic acid (n=24), linked, unsubstituted -> 24 AMP + 24 H2O + Myristoyllipoteichoic acid (n=24), linked, D-alanine substituted + 24 Diphosphate  (cytoplasm)
   Genes: Paraclostridium_bifermentans_MGYG_HGUT_00024__.RAST.CDS.1884

32. Palmitoyl-lipoteichoic acid synthesis n=24 unlinked D-alanine substituted
   24 D-alanine + 24 ATP + Palmitoyllipoteichoic acid (n=24), linked, unsubstituted -> 24 AMP + 24 H2O + Palmitoyllipoteichoic acid (n=24), linked, D-alanine substituted + 24 Diphosphate  (cytoplasm)
   Genes: Paraclostridium_bifermentans_MGYG_HGUT_00024__.RAST.CDS.1884

33. Stearoyl-lipoteichoic acid synthesis n=24 unlinked D-alanine substituted
   24 D-alanine + 24 ATP + Stearoyllipoteichoic acid (n=24), linked, unsubstituted -> 24 AMP + 24 H2O + 24 Diphosphate + Stearoyllipoteichoic acid (n=24), linked, D-alanine substituted  (cytoplasm)
   Genes: Paraclostridium_bifermentans_MGYG_HGUT_00024__.RAST.CDS.1884

34. Anteisopentadecanoyl-lipoteichoic acid synthesis n=24 unlinked D-alanine substituted
   Anteisopentadecanoyllipoteichoic acid (n=24), linked, unsubstituted + 24 D-alanine + 24 ATP -> Anteisopentadecanoyllipoteichoic acid (n=24), linked, D-alanine substituted + 24 AMP + 24 H2O + 24 Diphosphate  (cytoplasm)
   Genes: Paraclostridium_bifermentans_MGYG_HGUT_00024__.RAST.CDS.1884

35. Anteisoheptadecanoyl-lipoteichoic acid synthesis n=24 unlinked D-alanine substituted
   Anteisoheptadecanoyllipoteichoic acid (n=24), linked, unsubstituted + 24 D-alanine + 24 ATP -> Anteisoheptadecanoyllipoteichoic acid (n=24), linked, D-alanine substituted + 24 AMP + 24 H2O + 24 Diphosphate  (cytoplasm)
   Genes: Paraclostridium_bifermentans_MGYG_HGUT_00024__.RAST.CDS.1884

36. Isotetradecanoyl-lipoteichoic acid synthesis n=24 unlinked D-alanine substituted
   24 D-alanine + 24 ATP + Isotetradecanoyllipoteichoic acid (n=24), linked, unsubstituted -> 24 AMP + 24 H2O + Isotetradecanoyllipoteichoic acid (n=24), linked, D-alanine substituted + 24 Diphosphate  (cytoplasm)
   Genes: Paraclostridium_bifermentans_MGYG_HGUT_00024__.RAST.CDS.1884

37. Isopentadecanoyl-lipoteichoic acid synthesis n=24 unlinked D-alanine substituted
   24 D-alanine + 24 ATP + Isopentadecanoyllipoteichoic acid (n=24), linked, unsubstituted -> 24 AMP + 24 H2O + Isopentadecanoyllipoteichoic acid (n=24), linked, D-alanine substituted + 24 Diphosphate  (cytoplasm)
   Genes: Paraclostridium_bifermentans_MGYG_HGUT_00024__.RAST.CDS.1884

38. Isohexadecanoyl-lipoteichoic acid synthesis n=24 unlinked D-alanine substituted
   24 D-alanine + 24 ATP + Isohexadecanoyllipoteichoic acid (n=24), linked, unsubstituted -> 24 AMP + 24 H2O + Isohexadecanoyllipoteichoic acid (n=24), linked, D-alanine substituted + 24 Diphosphate  (cytoplasm)
   Genes: Paraclostridium_bifermentans_MGYG_HGUT_00024__.RAST.CDS.1884

39. Isoheptadecanoyl-lipoteichoic acid synthesis n=24 unlinked D-alanine substituted
   24 D-alanine + 24 ATP + Isoheptadecanoyllipoteichoic acid (n=24), linked, unsubstituted -> 24 AMP + 24 H2O + Isoheptadecanoyllipoteichoic acid (n=24), linked, D-alanine substituted + 24 Diphosphate  (cytoplasm)
   Genes: Paraclostridium_bifermentans_MGYG_HGUT_00024__.RAST.CDS.1884

40. UDP-N-acetylenolpyruvoylglucosamine reductase, EC 1.1.1.158
   H+ + NADPH + UDP-N-acetyl-3-O-(1-carboxyvinyl)-D-glucosamine -> NADP+ + UDP-N-acetylmuramate  (cytoplasm)
   Genes: Paraclostridium_bifermentans_MGYG_HGUT_00024__.RAST.CDS.2630

41. UDP-N-acetylmuramoyl-L-alanine synthetase, EC 6.3.2.8
   L-alanine + ATP + UDP-N-acetylmuramate -> ADP + H+ + phosphate + UDP-N-acetylmuramoyl-L-alanine  (cytoplasm)
   Genes: Paraclostridium_bifermentans_MGYG_HGUT_00024__.RAST.CDS.3244

42. UDP-N-acetylmuramoyl-L-alanyl-D-glutamate synthetase, EC 6.3.2.9
   ATP + D-Glutamate + UDP-N-acetylmuramoyl-L-alanine -> ADP + H+ + phosphate + UDP-N-acetylmuramoyl-L-alanyl-D-glutamate  (cytoplasm)
   Genes: Paraclostridium_bifermentans_MGYG_HGUT_00024__.RAST.CDS.63

43. UDP-N-acetylmuramoyl-L-alanyl-D-glutamyl-meso-2,6-diaminopimelate synthetase, EC 6.3.2.13
   meso-2,6-Diaminoheptanedioate + ATP + UDP-N-acetylmuramoyl-L-alanyl-D-glutamate -> ADP + H+ + phosphate + UDP-N-acetylmuramoyl-L-alanyl-D-gamma-glutamyl-meso-2,6-diaminopimelate  (cytoplasm)
   Genes: Paraclostridium_bifermentans_MGYG_HGUT_00024__.RAST.CDS.51

44. UDP-N-acetylmuramoyl-L-alanyl-D-glutamyl-meso-2,6-diaminopimeloyl-D-alanyl-D-alanine synthetase, EC 6.3.2.15
   D-Alanyl-D-alanine + ATP + UDP-N-acetylmuramoyl-L-alanyl-D-gamma-glutamyl-meso-2,6-diaminopimelate -> ADP + H+ + phosphate + UDP-N-acetylmuramoyl-L-alanyl-D-glutamyl-meso-2,6-diaminopimeloyl-D-alanyl-D-alanine  (cytoplasm)

45. Undecaprenyl diphosphate synthase, EC 2.5.1.31
   Farnesyl diphosphate + 8 Isopentenyl diphosphate -> 8 Diphosphate + Undecaprenyl diphosphate  (cytoplasm)
   Genes: Paraclostridium_bifermentans_MGYG_HGUT_00024__.RAST.CDS.458 or Paraclostridium_bifermentans_MGYG_HGUT_00024__.RAST.CDS.20

46. URFGTT, EC 2.1.1.-
   2-Octaprenyl-6-methoxy-1,4-benzoquinone + S-Adenosyl-L-methionine -> 2-Octaprenyl-3-methyl-6-methoxy-1,4-benzoquinone + S-Adenosyl-L-homocysteine + H+  (cytoplasm)
   Genes: Paraclostridium_bifermentans_MGYG_HGUT_00024__.RAST.CDS.2800